Pentose phosphate pathway in Hordeum vulgare subsp. vulgare

Class: Carbohydrate degradation. Proteins placed by automatic annotation (unreviewed entries).

Sub-pathway: D-ribose 5-phosphate from D-ribulose 5-phosphate (non-oxidative stage)
Step 1 of 1: ribose-5-phosphate isomerase (EC 5.3.1.6). Genes: F2D226, F2DGF8, F2DMK4, F2E101, LOC123452516 (A0A8I6YLY4), LOC123403017 (A0A8I6YZ06), LOC123426431 (A0A8I7B616)
  aldehydo-D-ribose 5-phosphate = D-ribulose 5-phosphate [RHEA:14657]

Sub-pathway: D-glyceraldehyde 3-phosphate and beta-D-fructose 6-phosphate from D-ribose 5-phosphate and D-xylulose 5-phosphate (non-oxidative stage)
Step 2 of 3: transaldolase (EC 2.2.1.2). Genes: F2DDP7, F2DM37
  D-sedoheptulose 7-phosphate + D-glyceraldehyde 3-phosphate = D-erythrose 4-phosphate + beta-D-fructose 6-phosphate [RHEA:17053]

Sub-pathway: D-ribulose 5-phosphate from D-glucose 6-phosphate (oxidative stage)
Step 1 of 3: glucose-6-phosphate dehydrogenase (NADP(+)) (EC 1.1.1.49); glucose-6-phosphate dehydrogenase [NAD(P)(+)] (EC 1.1.1.363). Genes: cyt-G6PDH (D3U718), F2CXE2, F2D044, F2D3I3, F2D6Z3, F2DC98, F2DI64, F2DMT4, LOC123424512 (A0A8I6W9M4), LOC123427051 (A0A8I6WVN6), LOC123448784 (A0A8I6XIF9), LOC123401382 (A0A8I6XUI9), LOC123403462 (A0A8I6YRE0)
  D-glucose 6-phosphate + NADP(+) = 6-phospho-D-glucono-1,5-lactone + NADPH + H(+) [RHEA:15841]
Step 2 of 3: 6-phosphogluconolactonase (EC 3.1.1.31). Genes: F2CSC4, F2D9Z2, F2DVV7, LOC123425402 (A0A287HLW9), LOC123400037 (A0A8I6YIL8), LOC123410862 (A0A8I6ZA35)
  6-phospho-D-glucono-1,5-lactone + H2O = 6-phospho-D-gluconate + H(+) [RHEA:12556]
Step 3 of 3: phosphogluconate dehydrogenase (NADP(+)-dependent, decarboxylating) (EC 1.1.1.44). Genes: F2DYI4, LOC123448449 (A0A8I6WIK7), LOC123407300 (A0A8I6Y0H6)
  6-phospho-D-gluconate + NADP(+) = D-ribulose 5-phosphate + CO2 + NADPH [RHEA:10116]

Not placed at a step:
Other members. Genes: F2D5M2, LOC123445302 (A0A8I6X6E4), LOC123427051 (A0A8I6XM29), LOC123403462 (A0A8I6YBV9), LOC123407903 (A0A8I6YDW4), LOC123407300 (A0A8I6YHT6)
